CTP biosynthesis via salvage pathway in Leishmania martiniquensis

Class: Pyrimidine metabolism. Proteins placed by automatic annotation (unreviewed entries).

Sub-pathway: CTP from cytidine
Step 1 of 3: uridine/cytidine kinase (EC 2.7.1.48). Genes: LSCM1_01560 (A0A836KEY1)
  cytidine + ATP = CMP + ADP + H(+) [RHEA:24674]
  uridine + ATP = UMP + ADP + H(+) [RHEA:16825]
